Organism: Pseudomonas paraeruginosa. Proteins placed by automatic annotation (unreviewed entries).

Sub-pathway: phosphatidylglycerol from CDP-diacylglycerol
Step 2 of 2: phosphatidylglycerophosphatase (EC 3.1.3.27). Genes: CSB93_2202 (A0A2R3ILH6)
  a 1,2-diacyl-sn-glycero-3-phospho-(1'-sn-glycero-3'-phosphate) + H2O = a 1,2-diacyl-sn-glycero-3-phospho-(1'-sn-glycerol) + phosphate [RHEA:33751]

Pathway: phosphatidylglycerol biosynthesis (phospholipid metabolism) in Pseudomonas paraeruginosa.
